# Lipid metabolism > fatty acid biosynthesis > fatty acid desaturation

Organism: Eucalyptus grandis
Source: MapMan bin assignment (PLAZA 5.0)

Lipid metabolism > fatty acid biosynthesis > fatty acid desaturation > electron supply (16):
Eucgr.L01815, LOC104455785, LOC104433368, Eucgr.L01814, LOC104456033, LOC104433932, LOC104456544, Eucgr.L02937, LOC104454059, LOC104425730, Eucgr.G02647, LOC104455784, LOC104447828, LOC104437478, Eucgr.G02646, LOC104425309

Lipid metabolism > fatty acid biosynthesis > fatty acid desaturation > delta-9 stearoyl-ACP desaturase (16):
- Eucgr.H00298
- Eucgr.H00300
- Eucgr.H00304
- Eucgr.K02579
- Eucgr.K02580
- Eucgr.K02583
- LOC104416145 (stearoyl-[acyl-carrier-protein] 9-desaturase, chloroplastic)
- LOC104428010 (stearoyl-[acyl-carrier-protein] 9-desaturase, chloroplastic)
- LOC104449632 (stearoyl-[acyl-carrier-protein] 9-desaturase 6, chloroplastic)
- LOC104456197 (stearoyl-[acyl-carrier-protein] 9-desaturase, chloroplastic)
- LOC104456200 (stearoyl-[acyl-carrier-protein] 9-desaturase, chloroplastic)
- LOC104456201 (stearoyl-[acyl-carrier-protein] 9-desaturase, chloroplastic)
- LOC104456202 (stearoyl-[acyl-carrier-protein] 9-desaturase, chloroplastic)
- LOC104456203 (stearoyl-[acyl-carrier-protein] 9-desaturase, chloroplastic)
- LOC104456204 (stearoyl-[acyl-carrier-protein] 9-desaturase, chloroplastic-like)
- LOC104456206 (stearoyl-[acyl-carrier-protein] 9-desaturase, chloroplastic)

Lipid metabolism > fatty acid biosynthesis > fatty acid desaturation > delta-12/delta-15 fatty acid desaturase (FAD2/3/6-8) (7):
- Eucgr.L00697
- Eucgr.L01575
- LOC104421068 (omega-3 fatty acid desaturase, chloroplastic)
- LOC104421444 (omega-3 fatty acid desaturase, chloroplastic)
- LOC104433804 (delta(12)-acyl-lipid-desaturase)
- LOC104437539 (omega-6 fatty acid desaturase, chloroplastic)
- LOC104445836 (delta(12)-fatty-acid desaturase FAD2)

Lipid metabolism > fatty acid biosynthesis > fatty acid desaturation > trans-delta-3-hexadecenoic acid phosphatidylglycerol desaturase (FAD4) (2):
- LOC104448334 (fatty acid desaturase 4, chloroplastic)
- Eucgr.L01106

Lipid metabolism > fatty acid biosynthesis > fatty acid desaturation > delta-7/delta-9 fatty acid desaturase (FAD5/ADS) (1):
LOC104423180

Identifier: 5.1.7
Parent bin: Lipid metabolism > fatty acid biosynthesis
Child terms with annotated genes: Lipid metabolism > fatty acid biosynthesis > fatty acid desaturation > electron supply (16); Lipid metabolism > fatty acid biosynthesis > fatty acid desaturation > delta-9 stearoyl-ACP desaturase (16); Lipid metabolism > fatty acid biosynthesis > fatty acid desaturation > delta-12/delta-15 fatty acid desaturase (FAD2/3/6-8) (7); Lipid metabolism > fatty acid biosynthesis > fatty acid desaturation > trans-delta-3-hexadecenoic acid phosphatidylglycerol desaturase (FAD4) (2); Lipid metabolism > fatty acid biosynthesis > fatty acid desaturation > delta-7/delta-9 fatty acid desaturase (FAD5/ADS) (1)
